MapMan bin: Cell cycle organisation > mitosis and meiosis > sister chromatid separation > spindle assembly checkpoint machinery
Species: Chlamydomonas reinhardtii
Database: MapMan bin assignment (PLAZA 5.0)
Identifier: 13.3.4.5
Parent bin: Cell cycle organisation > mitosis and meiosis > sister chromatid separation
Child terms with annotated genes: Cell cycle organisation > mitosis and meiosis > sister chromatid separation > spindle assembly checkpoint machinery > checkpoint protein (BUB3) (1); Cell cycle organisation > mitosis and meiosis > sister chromatid separation > spindle assembly checkpoint machinery > checkpoint protein (MAD2) (1); Cell cycle organisation > mitosis and meiosis > sister chromatid separation > spindle assembly checkpoint machinery > mitotic checkpoint kinase (MPS1) (1)

Cell cycle organisation > mitosis and meiosis > sister chromatid separation > spindle assembly checkpoint machinery > checkpoint protein (BUB3) (1):
CHLRE_04g215750v5

Cell cycle organisation > mitosis and meiosis > sister chromatid separation > spindle assembly checkpoint machinery > checkpoint protein (MAD2) (1):
- CHLRE_08g380400v5 (uncharacterized protein)

Cell cycle organisation > mitosis and meiosis > sister chromatid separation > spindle assembly checkpoint machinery > mitotic checkpoint kinase (MPS1) (1):
CHLRE_07g341700v5
